# RNA biosynthesis > RNA polymerase II-dependent transcription > RNA polymerase-II assembly and nuclear import > nuclear import factor (RIMA)

Organism: Actinidia chinensis
Source: MapMan bin assignment (PLAZA 5.0)

Genes assigned to this bin (1):
- Actinidia35501

Identifier: 15.3.1.2
Parent bin: RNA biosynthesis > RNA polymerase II-dependent transcription > RNA polymerase-II assembly and nuclear import
